Exchange and demand reactions in unclassified Christensenellaceae-Catabacteriaceae (metagenomic species pangenome msp_0298)
Subsystem of Gut microbiome atlas model msp_0298, a genome-scale metabolic model of unclassified Christensenellaceae-Catabacteriaceae (metagenomic species pangenome msp_0298). It holds 135 reactions.

Boundary reactions, boundary, both ways: Cl-; Cu2+; Mg; Ca2+; H2O; H2; Fe2+; fe3; L-Alanine; L-Arginine; L-Asparagine; L-Aspartate; L-Cysteine; L-Glutamate; L-Glutamine; L-Histidine; L-Isoleucine; L-Leucine; L-Lysine; L-Methionine; L-Phenylalanine; L-Threonine; L-Tryptophan; L-Tyrosine; L-Valine; Glycine; L-Proline; Mn2+; Co2+; Folate; H+; Zn2+; L-Serine.

Boundary reactions, boundary, enters the system: Sulfate; Phosphate; D-Glucose; Adenosine; AMP; Deoxyadenosine; Deoxycytidine; D-Ribose; Heme; HYXN; Inosine; LACT; L-Arabinose; Maltose; Niacin; Pyridoxal; Riboflavin; Sucrose; Thymidine; Thyminose; Uracil; Uridine; PAN; D-Fructose; D-Mannose; L-Rhamnose; beta D-Galactose; Starch; Melibiose.

Boundary reactions, boundary, closed by default: NH3; O2; Amylotriose; BIOT; Cytidine; Cytosine; D-Alanine; Deoxyguanosine; Deoxyinosine; Deoxyuridine; D-Serine; GLUM; Glycerol; GSH; Guanine; Homocysteine; L-Inositol; Ornithine; PPi; XAN; 5'-Deoxyadenosine; Carnosine; Citrate; Cys-Gly; Glycolaldehyde; Maltohexaose; Methanol; N-Acetyl-D-glucosamine; PM; Putrescine; Sorbitol; Spermidine; Taurine; Thiamin; TRHL; Adenine; Nicotinamide; D-Glutamate; Nitrate; N-Acetyl-D-mannosamine; Siroheme; Selenate; Menaquinone 7; 2-Demethylmenaquinone 8; Menaquinone 8; Ubiquinone-8; Neu5Ac; Nicotinamide ribonucleotide; 1,2-Diacyl-sn-glycerol dioctadecanoyl; D-Mannitol; L-Fucose; Arabinan; Amylose; Melitose; H2O2; NO; Sulfite.

Boundary reactions, boundary, leaves the system: Biomass; Butyrate; D-Lactate; Ethanol; Formate; Propionate; CO2; Acetate; Succinate; H2S; Acetaldehyde; Choline; Acetoacetate; Formaldehyde; Fumarate; Isovaleric acid.